bergamotene biosynthesis I

Organism: Zea mays CML247
Source: MaizeGDB_E2P2_CML247 E2P2 pathway table (computationally predicted pathway/genome database)

Identifier: PWY-6243
Pathway class: Bergamotene Biosynthesis
Linked pathways: (2E,6E)-farnesyl diphosphate -> trans, trans-farnesyl diphosphate biosynthesis
Expected taxonomic range: Viridiplantae
Expected taxonomic range: Viridiplantae
References: PMID 16418295, 17662687, 17829213

Summary (from the reference record of this pathway):
General Background The term "indirect defense" is used to describe a defense mechanism used by certain plants, in which herbivore damage induces the emission of volatile organic compounds that attract natural enemies of the herbivores [PMID 7753779, 11251117]. One of the plants that employ indirect defense is maize. After herbivory by lepidopteran larvae, maize releases a mixture of volatiles that is highly attractive to females of various parasitic wasp species including the braconid wasp Cotesia marginiventris [PMID 17829213]. The volatile oil mixture is complex, and contains a large number of mono- and sesquiterpenes, lipoxygenase pathway products, and indole. However, herbivore attack on the inbred line B73 induces a group of volatiles that includes only (E)-β-farnesene, (-)-exo-α-bergamotene, and seven additional sesquiterpene hydrocarbons in a fixed relative proportion [PMID 16418295]. Bergamotenes are sesquiterpenoids that are components of volatile oils from a number of plants. They function as insect repellents in some plants, although they may also function as attractants for certain organisms. There are several isomers of bergamotene, including (-)-endo-α-bergamotene, (+)-endo-β-bergamotene, (-)-exo-α-bergamotene and (+)-exo-beta-bergamotene. About This Pathway G-9837, a gene similar to terpene synthases, was isolated from a maize ESTs library [PMID 16418295] and shown to be responsible for the synthesis of the comnpounds in the volatile oil mixture. The gene was introduced into Arabidopsis thaliana for analysis of the mixture of sesquiterpenes produced by it's product, and the recombinant enzyme was shown to utilize (2E,6E)-farnesyl diphosphate and produce mainly (E)-β-farnesene and (-)-exo-α-bergamotene [PMID 16418295]. Another gene encoding a sesquiterpene synthase, G-11317, was cloned from lavender (Lavandula angustifolia) leaves and flowers. The enzyme transformed farnesyl diphosphate mainly to (-)-exo-α-bergamotene (74% of all products), and represented the first reported trans-α-bergamotene synthase [PMID 17662687]. A hexane extract from flowers of Lavandula angustifolia confirmed the presence of (-)-exo-α-bergamotene.

Steps:
1. (2E,6E)-farnesyl diphosphate => (-)-exo-α-bergamotene + diphosphate (EC 4.2.3.81; RXN-8621)
   enzyme: exo-alpha-bergamotene synthase, encoded by Zm00023ab427180

Genes (1): Zm00023ab427180
